Organism: Fragaria vesca
Source: MapMan bin assignment (PLAZA 5.0)

Genes assigned to this bin (1):
- FvH4_4g21520

MapMan bin: Multi-process regulation > ppGpp (hyperphosphorylated guanylate) signalling > ppGpp synthetase (CRSH)
Identifier: 27.13.1
Parent bin: Multi-process regulation > ppGpp (hyperphosphorylated guanylate) signalling
